Pathway: Pantothenate and CoA biosynthesis - Amycolatopsis coloradensis
KEGG pathway acor00770
Organism: Amycolatopsis coloradensis (Prokaryotes > Bacteria > Actinomycetota > Amycolatopsis)
Genes are placed on KEGG's reference pathway by orthology. The organism may not use every step.
Only part of this genome's gene assignments is listed here.
Class: Metabolism > Metabolism of cofactors and vitamins

Coenzyme A biosynthesis, pantothenate => CoA (module M00120, complete in this genome):
1. Pantothenate => D-4'-Phosphopantothenate. ATP + Pantothenate <=> ADP + D-4'-Phosphopantothenate (R03018, EC 2.7.1.33). Catalysed by type I pantothenate kinase: coaA (LCL61_06055).
2. D-4'-Phosphopantothenate => (R)-4'-Phosphopantothenoyl-L-cysteine. Reaction R04230 or R04231.
3. (R)-4'-Phosphopantothenoyl-L-cysteine => Pantetheine 4'-phosphate. Reaction R03269.
4. Pantetheine 4'-phosphate <=> Dephospho-CoA. ATP + Pantetheine 4'-phosphate <=> Diphosphate + Dephospho-CoA (R03035, EC 2.7.7.3). Catalysed by pantetheine-phosphate adenylyltransferase: coaD (LCL61_33050).
5. Dephospho-CoA => CoA. ATP + Dephospho-CoA <=> ADP + CoA (R00130, EC 2.7.1.24). Catalysed by dephospho-CoA kinase: coaE (LCL61_20240).

Pantothenate biosynthesis, valine/L-aspartate => pantothenate (module M00119, partly present):
1. L-Valine <=> 3-Methyl-2-oxobutanoic acid. Reaction R01214.
2. 3-Methyl-2-oxobutanoic acid => 2-Dehydropantoate. 5,10-Methylenetetrahydrofolate + 3-Methyl-2-oxobutanoic acid + H2O <=> Tetrahydrofolate + 2-Dehydropantoate (R01226, EC 2.1.2.11). Catalysed by 3-methyl-2-oxobutanoate hydroxymethyltransferase: panB (LCL61_38760).
3. 2-Dehydropantoate <=> (R)-Pantoate. Reaction R02472.
4. New starting compound: L-Aspartate => beta-Alanine. L-Aspartate <=> beta-Alanine + CO2 (R00489, EC 4.1.1.11). Catalysed by aspartate 1-decarboxylase: panD (LCL61_02790).
5. (R)-Pantoate + beta-Alanine => Pantothenate. ATP + (R)-Pantoate + beta-Alanine <=> AMP + Diphosphate + Pantothenate (R02473, EC 6.3.2.1). Catalysed by pantoate--beta-alanine ligase: panC (LCL61_02785).

Further reactions:
- Pyruvate => (S)-2-Acetolactate. (S)-2-Acetolactate + CO2 <=> 2 Pyruvate (R00226, EC 2.2.1.6). Catalysed by acetolactate synthase I/II/III large subunit: LCL61_35735; acetolactate synthase I/III small subunit: ilvN (LCL61_33760).
- (S)-2-Acetolactate => (R)-2,3-Dihydroxy-3-methylbutanoate. (R)-2,3-Dihydroxy-3-methylbutanoate + NADP+ <=> (S)-2-Acetolactate + NADPH + H+ (R04439, EC 1.1.1.86). Catalysed by ketol-acid reductoisomerase: ilvC (LCL61_33755).
- (R)-2,3-Dihydroxy-3-methylbutanoate => 3-Methyl-2-oxobutanoic acid. (R)-2,3-Dihydroxy-3-methylbutanoate <=> 3-Methyl-2-oxobutanoic acid + H2O (R04441, EC 4.2.1.9). Catalysed by dihydroxy-acid dehydratase: ilvD (LCL61_26705), ilvD (LCL61_33775).
- 5,6-Dihydrouracil => 3-Ureidopropionate. 5,6-Dihydrouracil + H2O <=> 3-Ureidopropionate (R02269, EC 3.5.2.2). Catalysed by dihydropyrimidinase: hydA (LCL61_03285).
- Pantetheine => Pantetheine 4'-phosphate. ATP + Pantetheine <=> ADP + Pantetheine 4'-phosphate (R02971, EC 2.7.1.33). Catalysed by type I pantothenate kinase: coaA.
- N-((R)-Pantothenoyl)-L-cysteine => (R)-4'-Phosphopantothenoyl-L-cysteine. ATP + N-((R)-Pantothenoyl)-L-cysteine <=> ADP + (R)-4'-Phosphopantothenoyl-L-cysteine (R04391, EC 2.7.1.33). Catalysed by type I pantothenate kinase: coaA.

Modules complete in this genome:
- Valine/isoleucine biosynthesis, pyruvate => valine / 2-oxobutanoate => isoleucine (M00019)
- Coenzyme A biosynthesis, pantothenate => CoA (M00120)
